Pathway: Peroxisome - Bacillus wiedmannii
KEGG pathway bwd04146
Organism: Bacillus wiedmannii (Prokaryotes > Bacteria > Bacilli > Bacillus)
Projected from a reference pathway through KEGG orthologs, so not all of it need apply to this organism.
Class: Cellular Processes > Transport and catabolism

Peroxisomes are essential organelles that play a key role in redox signalling and lipid homeostasis. They contribute to many crucial metabolic processes such as fatty acid oxidation, biosynthesis of ether lipids and free radical detoxification. The biogenesis of peroxisomes starts with the early peroxins PEX3, PEX16 and PEX19 and proceeds via several steps. The import of membrane proteins into peroxisomes needs PEX19 for recognition, targeting and insertion via docking at PEX3. Matrix proteins in the cytosol are recognized by peroxisomal targeting signals (PTS) and transported to the docking complex at the peroxisomal membrane. Peroxisomes' deficiencies lead to severe and often fatal inherited peroxisomal disorders (PD). PDs are usually classified in two groups. The first group is disorders of peroxisome biogenesis which include Zellweger syndrome, and the second group is single peroxisomal enzyme deficiencies.

Genes
* CT694_06025: long-chain fatty acid--CoA ligase [K01897; EC 6.2.1.3]
* CT694_24200: long-chain fatty acid--CoA ligase [K01897; EC 6.2.1.3]
* CT694_24535: isocitrate dehydrogenase (NADP(+)) [K00031; EC 1.1.1.42]
* CT694_13355: hydroxymethylglutaryl-CoA lyase [K01640; EC 4.1.3.4]
* CT694_04750: catalase HPII [K03781; EC 1.11.1.6]
* CT694_06290: catalase [K03781; EC 1.11.1.6]
* CT694_16155: catalase [K03781; EC 1.11.1.6]
* CT694_25545: catalase HPII [K03781; EC 1.11.1.6]
* CT694_26265: superoxide dismutase family protein [K04565; EC 1.15.1.1]
* CT694_08150: superoxide dismutase [K04564; EC 1.15.1.1]
* CT694_22995: Superoxide dismutase [Mn] 1 [K04564; EC 1.15.1.1]
* CT694_29245: superoxide dismutase [K04564; EC 1.15.1.1]
